MapMan bin: External stimuli response > pathogen > effector-triggered immunity (ETI) network > TNL-mediated effector-triggered immunity > regulatory protein (NRG)
Species: Citrus clementina
Database: MapMan bin assignment (PLAZA 5.0)
Identifier: 26.9.2.1.3
Parent bin: External stimuli response > pathogen > effector-triggered immunity (ETI) network > TNL-mediated effector-triggered immunity

Genes assigned to this bin (2):
- LOC18049385 (probable disease resistance protein At5g66900)
- LOC18036364 (probable disease resistance protein At5g66900)
